Riboflavin metabolism in Vibrio natriegens NBRC 15636 = ATCC 14048 = DSM 759
Subsystem of model_VN_M9_vio-fad (27410/group-assignment-2021-group_1_vibrio_natriegens_2021), a genome-scale metabolic model of Vibrio natriegens NBRC 15636 = ATCC 14048 = DSM 759. It holds 3 reactions and 4 genes.
The model file names no subsystems; reactions are grouped by the subsystem or pathway that their identifiers have in BiGG, VMH, KEGG or MetaCyc, so a group may be only a fragment of its pathway.

- FMN + H2O → Phosphate + Riboflavin in the cytosol. ACP1 FMN (EC 3.1.3.2), encoded by WP_024372975.1.
- GTP + 3 H2O → Formate + 2 H+ + Diphosphate + 2 5 Diamino 6 hydroxy 4 5 phosphoribosylamino pyrimidine in the cytosol. GTP cyclohydrolase II, encoded by WP_014231011.1 or WP_020335545.1.
- H+ + H2O + 2 5 Diamino 6 hydroxy 4 5 phosphoribosylamino pyrimidine → 5-Amino-6-(5'-phosphoribosylamino)uracil + Ammonium in the cytosol. Diaminohydroxyphosphoribosylaminopyrimidine deaminase, encoded by WP_014234077.1.

Genes: WP_024372975.1, WP_014234077.1, WP_014231011.1, WP_020335545.1